# Cobalamin transport and metabolism - Desulforapulum autotrophicum
KEGG pathway dat04980
Organism: Desulforapulum autotrophicum (Prokaryotes > Bacteria > Thermodesulfobacteriota > Desulforapulum)
Genes are placed on KEGG's reference pathway by orthology. The organism may not use every step.
Class: Organismal Systems > Digestive system

## Interactions and regulation (reference wiring, genes placed by orthology)
- Cobamide coenzyme activates sbm.
- Cobamide coenzyme binds argK.
- argK binds sbm.

## Genes
- argK (HRM2_32460): ArgK [K07588; EC 3.6.5.-]
- sbm (HRM2_32470): Sbm [K01847; EC 5.4.99.2]
- metH2 (HRM2_07460): MetH2 [K00548; EC 2.1.1.13]
- HRM2_43970: methionine synthase I, cobalamin-binding domain protein [K00548; EC 2.1.1.13]
